UMP biosynthesis via de novo pathway in Pandoraea thiooxydans

Class: Pyrimidine metabolism. Proteins placed by automatic annotation (unreviewed entries).

Sub-pathway: (S)-dihydroorotate from bicarbonate
Step 1 of 3: carbamoyl-phosphate synthase (glutamine-hydrolyzing) (EC 6.3.5.5); glutaminase (EC 3.5.1.2). Genes: carA (ABW99_11365, A0A0G3ERR8)
  hydrogencarbonate + L-glutamine + 2 ATP + H2O = carbamoyl phosphate + L-glutamate + 2 ADP + phosphate + 2 H(+) [RHEA:18633]
  L-glutamine + H2O = L-glutamate + NH4(+) [RHEA:15889]
Step 1 of 3: carbamoyl-phosphate synthase (glutamine-hydrolyzing) (EC 6.3.5.5); carbamoyl-phosphate synthase (ammonia) (EC 6.3.4.16). Genes: carB (ABW99_11355, A0A0G3ETP0)
  hydrogencarbonate + L-glutamine + 2 ATP + H2O = carbamoyl phosphate + L-glutamate + 2 ADP + phosphate + 2 H(+) [RHEA:18633]
  hydrogencarbonate + NH4(+) + 2 ATP = carbamoyl phosphate + 2 ADP + phosphate + 2 H(+) [RHEA:18029]
Step 2 of 3: aspartate carbamoyltransferase (EC 2.1.3.2). Genes: ABW99_11670 (A0A0G3EP77), pyrB (ABW99_13230, A0A0G3EUM0)
  carbamoyl phosphate + L-aspartate = N-carbamoyl-L-aspartate + phosphate + H(+) [RHEA:20013]
Step 3 of 3: dihydroorotase (EC 3.5.2.3). Genes: pyrC (ABW99_13765, A0A0G3ESW1)
  (S)-dihydroorotate + H2O = N-carbamoyl-L-aspartate + H(+) [RHEA:24296]

Sub-pathway: orotate from (S)-dihydroorotate (quinone route)
Step 1 of 1: dihydroorotate dehydrogenase (quinone) (EC 1.3.5.2). Genes: pyrD (ABW99_03490, A0A0G3ETM7)
  (S)-dihydroorotate + a quinone = orotate + a quinol [RHEA:30187]

Sub-pathway: UMP from orotate
Step 1 of 2: orotate phosphoribosyltransferase (EC 2.4.2.10). Genes: pyrE (ABW99_17845, A0A0G3ES42)
  orotidine 5'-phosphate + diphosphate = orotate + 5-phospho-alpha-D-ribose 1-diphosphate [RHEA:10380]
Step 2 of 2: orotidine-5'-phosphate decarboxylase (EC 4.1.1.23). Genes: pyrF (ABW99_13680, A0A0G3EQ59)
  orotidine 5'-phosphate + H(+) = UMP + CO2 [RHEA:11596]
